Organism: Oreochromis aureus. Proteins placed by automatic annotation (unreviewed entries).

Sub-pathway: (S)-allantoin from urate
Step 1 of 3: factor independent urate hydroxylase (EC 1.7.3.3). Genes: uox (A0A668W427)
  urate + O2 + H2O = 5-hydroxyisourate + H2O2 [RHEA:21368]

Pathway: urate degradation (purine metabolism) in Oreochromis aureus.
